Cysteine and methionine metabolism - Kaustia mangrovi
KEGG pathway kmn00270
Organism: Kaustia mangrovi (Prokaryotes > Bacteria > Alphaproteobacteria > Kaustia)
Genes are placed on KEGG's reference pathway by orthology. The organism may not use every step.
Class: Metabolism > Amino acid metabolism

Methionine biosynthesis, aspartate => homoserine => methionine (module M00017, complete in this genome)
1) L-Aspartate => 4-Phospho-L-aspartate. ATP + L-Aspartate <=> ADP + 4-Phospho-L-aspartate (R00480, EC 2.7.2.4). Catalysed by aspartate kinase: HW532_10325.
2) 4-Phospho-L-aspartate => L-Aspartate 4-semialdehyde. L-Aspartate 4-semialdehyde + Orthophosphate + NADP+ <=> 4-Phospho-L-aspartate + NADPH + H+ (R02291, EC 1.2.1.11). Catalysed by aspartate-semialdehyde dehydrogenase: HW532_10525.
3) L-Aspartate 4-semialdehyde <=> L-Homoserine. L-Homoserine + NAD+ <=> L-Aspartate 4-semialdehyde + NADH + H+ (R01773, EC 1.1.1.3). Catalysed by homoserine dehydrogenase: HW532_03060. Alternatively: L-Homoserine + NADP+ <=> L-Aspartate 4-semialdehyde + NADPH + H+ (R01775, EC 1.1.1.3). Catalysed by homoserine dehydrogenase: HW532_03060.
4) L-Homoserine <=> O-Succinyl-L-homoserine. Succinyl-CoA + L-Homoserine <=> CoA + O-Succinyl-L-homoserine (R01777, EC 2.3.1.46). Catalysed by homoserine O-succinyltransferase/O-acetyltransferase: HW532_21750.
5) O-Succinyl-L-homoserine => L-Cystathionine. O-Succinyl-L-homoserine + L-Cysteine <=> L-Cystathionine + Succinate (R03260, EC 2.5.1.48). Catalysed by cystathionine gamma-synthase: HW532_04700.
6) From the product of step 3: L-Homoserine => O-Phospho-L-homoserine. Reaction R01771. No gene is listed for this step.
7) O-Phospho-L-homoserine => L-Cystathionine. Reaction R13363. No gene is listed for this step.
8) L-Cystathionine => L-Homocysteine. L-Cystathionine + H2O <=> L-Homocysteine + Ammonia + Pyruvate (R01286, EC 4.4.1.13). Catalysed by cysteine-S-conjugate beta-lyase: metC (HW532_02730).
9) L-Homocysteine => L-Methionine. 5-Methyltetrahydrofolate + L-Homocysteine <=> Tetrahydrofolate + L-Methionine (R00946, EC 2.1.1.13). Catalysed by 5-methyltetrahydrofolate--homocysteine methyltransferase: metH (HW532_00785), bmt (HW532_18045), HW532_18080. Alternatively: 5-Methyltetrahydropteroyltri-L-glutamate + L-Homocysteine <=> Tetrahydropteroyltri-L-glutamate + L-Methionine (R04405, EC 2.1.1.14). Catalysed by 5-methyltetrahydropteroyltriglutamate--homocysteine methyltransferase: HW532_00305.

Cysteine biosynthesis, serine => cysteine (module M00021, complete in this genome)
1) L-Serine <=> O-Acetyl-L-serine. L-Serine + Acetyl-CoA <=> O-Acetyl-L-serine + CoA (R00586, EC 2.3.1.30). Catalysed by serine O-acetyltransferase: cysE (HW532_00070).
2) O-Acetyl-L-serine + Hydrogen sulfide => L-Cysteine. O-Acetyl-L-serine + Hydrogen sulfide <=> L-Cysteine + Acetate (R00897, EC 2.5.1.47). Catalysed by cysteine synthase: HW532_02670.

Cysteine biosynthesis, homocysteine + serine => cysteine (module M00338, complete in this genome)
1) L-Serine + L-Homocysteine => L-Cystathionine. L-Serine + L-Homocysteine <=> L-Cystathionine + H2O (R01290, EC 4.2.1.22). Catalysed by cystathionine beta-synthase: HW532_20295.
2) L-Cystathionine <=> L-Cysteine. L-Cystathionine + H2O <=> L-Cysteine + Ammonia + 2-Oxobutanoate (R01001, EC 4.4.1.1). Catalysed by cystathionine gamma-lyase: HW532_20300.

Methionine degradation (module M00035, partly present)
1) L-Methionine => S-Adenosyl-L-methionine. Orthophosphate + Diphosphate + S-Adenosyl-L-methionine <=> ATP + L-Methionine + H2O (R00177, EC 2.5.1.6). Catalysed by S-adenosylmethionine synthetase: HW532_12455, HW532_17815.
2) S-Adenosyl-L-methionine => S-Adenosyl-L-homocysteine. S-Adenosyl-L-methionine + DNA cytosine <=> S-Adenosyl-L-homocysteine + 5-Methylcytosine in DNA (R04858, EC 2.1.1.37). Catalysed by DNA (cytosine-5)-methyltransferase 1: HW532_12645, dcm (HW532_21460).
3) S-Adenosyl-L-homocysteine => L-Homocysteine. Reaction R00192. No gene is listed for this step.
4) L-Serine + L-Homocysteine => L-Cystathionine. Reaction R01290 (HW532_20295), as in step 1 of module M00338.

Further reactions
  S-Adenosyl-L-methionine => S-Adenosylmethioninamine. S-Adenosyl-L-methionine + H+ <=> S-Adenosylmethioninamine + CO2 (R00178, EC 4.1.1.50). Catalysed by S-adenosylmethionine decarboxylase: speD (HW532_19720).
  S-Adenosylmethioninamine => 5'-Methylthioadenosine. S-Adenosylmethioninamine + Putrescine <=> 5'-Methylthioadenosine + Spermidine (R01920, EC 2.5.1.16). Catalysed by spermidine synthase: speE (HW532_19725).
  5'-Methylthioadenosine => S-Methyl-5-thio-D-ribose 1-phosphate. 5'-Methylthioadenosine + Orthophosphate <=> Adenine + S-Methyl-5-thio-D-ribose 1-phosphate (R01402, EC 2.4.2.28). Catalysed by 5'-methylthioadenosine phosphorylase: HW532_17295; purine-nucleoside/S-methyl-5'-thioadenosine phosphorylase / adenosine deaminase: pgeF (HW532_17220).
  S-Methyl-5-thio-D-ribose 1-phosphate <=> S-Methyl-5-thio-D-ribulose 1-phosphate (R04420, EC 5.3.1.23). Catalysed by methylthioribose-1-phosphate isomerase: mtnA (HW532_17275).
  L-Homoserine => O-Acetyl-L-homoserine. Acetyl-CoA + L-Homoserine <=> CoA + O-Acetyl-L-homoserine (R01776, EC 2.3.1.31). Catalysed by homoserine O-succinyltransferase/O-acetyltransferase: HW532_21750.
  O-Acetyl-L-homoserine => L-Homocysteine. O-Acetyl-L-homoserine + Thiosulfate + Thioredoxin + H+ <=> L-Homocysteine + Sulfite + Thioredoxin disulfide + Acetate (R02026). Catalysed by cystathionine gamma-synthase: HW532_04700.
  O-Acetyl-L-homoserine => L-Cystathionine. O-Acetyl-L-homoserine + L-Cysteine <=> L-Cystathionine + Acetate (R03217, EC 2.5.1.48). Catalysed by cystathionine gamma-synthase: HW532_04700.
  O-Succinyl-L-homoserine => 2-Oxobutanoate. O-Succinyl-L-homoserine + H2O <=> 2-Oxobutanoate + Succinate + Ammonia (R00999, EC 2.5.1.48). Catalysed by cystathionine gamma-synthase: HW532_04700.
  2-Oxobutanoate <=> (S)-2-Aminobutanoate. (S)-2-Aminobutanoate + 2-Oxoglutarate <=> 2-Oxobutanoate + L-Glutamate (R10991, EC 2.6.1.42). Catalysed by branched-chain amino acid aminotransferase: HW532_04840, HW532_14280, HW532_15550, HW532_17140.
  (S)-2-Aminobutanoate => gamma-L-Glutamyl-L-2-aminobutyrate. ATP + L-Glutamate + (S)-2-Aminobutanoate <=> ADP + Orthophosphate + gamma-L-Glutamyl-L-2-aminobutyrate (R10993, EC 6.3.2.2). Catalysed by glutamate---cysteine ligase: HW532_05165.
  O-Succinyl-L-homoserine => L-Homocysteine. O-Succinyl-L-homoserine + Hydrogen sulfide <=> L-Homocysteine + Succinate (R01288, EC 2.5.1.48, 2.5.1.-). Catalysed by cystathionine gamma-synthase: HW532_04700; O-succinylhomoserine sulfhydrylase: metZ (HW532_00885).
  L-Cysteine <=> Pyruvate. L-Cysteine + H2O <=> Hydrogen sulfide + Pyruvate + Ammonia (R00782, EC 4.4.1.1, 4.4.1.13). Catalysed by cystathionine gamma-lyase: HW532_20300; cysteine-S-conjugate beta-lyase: metC.
  3-Sulfino-L-alanine => 3-Sulfinylpyruvate. 3-Sulfino-L-alanine + 2-Oxoglutarate <=> 3-Sulfinylpyruvate + L-Glutamate (R02619, EC 2.6.1.1). Catalysed by aspartate aminotransferase: HW532_01045, HW532_14100.
  Mercaptopyruvate => Pyruvate. Mercaptopyruvate + Thioredoxin <=> Hydrogen sulfide + Pyruvate + Thioredoxin disulfide (R03105, EC 2.8.1.2). Catalysed by thiosulfate/3-mercaptopyruvate sulfurtransferase: sseA (HW532_02685).
  L-Cysteine <=> Mercaptopyruvate. L-Cysteine + 2-Oxoglutarate <=> Mercaptopyruvate + Glutamate (R00896, EC 2.6.1.1). Catalysed by aspartate aminotransferase: HW532_01045, HW532_14100.
  L-Cysteate <=> 3-Sulfopyruvate. L-Cysteate + 2-Oxoglutarate <=> 3-Sulfopyruvate + L-Glutamate (R02433, EC 2.6.1.1). Catalysed by aspartate aminotransferase: HW532_01045, HW532_14100.
  L-Cystine => Thiocysteine. L-Cystine + H2O <=> Pyruvate + Ammonia + Thiocysteine (R02408, EC 4.4.1.1, 4.4.1.13). Catalysed by cystathionine gamma-lyase: HW532_20300; cysteine-S-conjugate beta-lyase: metC.
  O-Phospho-L-serine <=> 3-Phosphonooxypyruvate. O-Phospho-L-serine + 2-Oxoglutarate <=> 3-Phosphonooxypyruvate + L-Glutamate (R04173, EC 2.6.1.52). Catalysed by phosphoserine aminotransferase: HW532_15415.
  3-Phosphonooxypyruvate <=> 3-Phospho-D-glycerate. 3-Phospho-D-glycerate + NAD+ <=> 3-Phosphonooxypyruvate + NADH + H+ (R01513, EC 1.1.1.95). Catalysed by D-3-phosphoglycerate dehydrogenase / 2-oxoglutarate reductase: HW532_15420, HW532_18885.
  O-Phospho-L-serine => L-Cysteine. O-Phospho-L-serine + Hydrogen sulfide <=> L-Cysteine + Orthophosphate (R07274, EC 2.5.1.47). Catalysed by cysteine synthase: HW532_02670.
  1-Aminocyclopropane-1-carboxylate => 2-Oxobutanoate. 1-Aminocyclopropane-1-carboxylate + H2O <=> 2-Oxobutanoate + Ammonia (R00997, EC 3.5.99.7). Catalysed by 1-aminocyclopropane-1-carboxylate deaminase: HW532_02305.
  (S)-3-Sulfolactate <=> 3-Sulfopyruvate. (S)-3-Sulfolactate + NAD+ <=> 3-Sulfopyruvate + NADH + H+ (R05693, EC 1.1.1.310). Catalysed by (S)-sulfolactate dehydrogenase: HW532_06430.
  (2R)-3-Sulfolactate <=> 3-Sulfopyruvate. (2R)-3-Sulfolactate + NAD+ <=> 3-Sulfopyruvate + NADH + H+ (R07136, EC 1.1.1.37). Catalysed by malate dehydrogenase: mdh (HW532_07720).
  (2R)-3-Sulfolactate <=> 3-Sulfopyruvate. (2R)-3-Sulfolactate + NADP+ <=> 3-Sulfopyruvate + NADPH + H+ (R07137, EC 1.1.1.338). Catalysed by (2R)-3-sulfolactate dehydrogenase (NADP+): HW532_06425.
  (2R)-3-Sulfolactate => HSO3- + Pyruvate. (2R)-3-Sulfolactate <=> Pyruvate + HSO3- (R07633, EC 4.4.1.24). Catalysed by (2R)-sulfolactate sulfo-lyase subunit alpha: HW532_06460; (2R)-sulfolactate sulfo-lyase subunit beta: HW532_06455.

Modules complete in this genome
  Cysteine biosynthesis, serine => cysteine (M00021)
  Cysteine biosynthesis, homocysteine + serine => cysteine (M00338)
  Methionine biosynthesis, aspartate => homoserine => methionine (M00017)
